Mismatch repair - Luteipulveratus mongoliensis
KEGG pathway lmoi03430
Organism: Luteipulveratus mongoliensis (Prokaryotes > Bacteria > Actinomycetota > Luteipulveratus)
The steps and any description are KEGG's general ones. This genome's genes are matched to them by orthology.
Class: Genetic Information Processing > Replication and repair

DNA mismatch repair (MMR) is a highly conserved biological pathway that plays a key role in maintaining genomic stability. MMR corrects DNA mismatches generated during DNA replication, thereby preventing mutations from becoming permanent in dividing cells. MMR also suppresses homologous recombination and was recently shown to play a role in DNA damage signaling. Defects in MMR are associated with genome-wide instability, predisposition to certain types of cancer including HNPCC, resistance to certain chemotherapeutic agents, and abnormalities in meiosis and sterility in mammalian systems. The Escherichia coli MMR pathway has been extensively studied and is well characterized. In E. coli, the mismatch-activated MutS-MutL-ATP complex licenses MutH to incise the nearest unmethylated GATC sequence. UvrD and an exonuclease generate a gap. This gap is filled by pol III and DNA ligase. The GATC sites are then methylated by Dam. Several human MMR proteins have been identified based on their homology to E. coli MMR proteins. These include human homologs of MutS and MutL. Although E. coli MutS and MutL proteins are homodimers, human MutS and MutL homologs are heterodimers. The role of hemimethylated dGATC sites as a signal for strand discrimination is not conserved from E. coli to human. Human MMR is presumed to be nick-directed in vivo, and is thought to discriminate daughter and template strands using a strand-specific nick.

## Genes
  VV02_19060: NAD-dependent DNA ligase LigA [K01972; EC 6.5.1.2]
  VV02_17315: DNA polymerase III subunit alpha [K02337; EC 2.7.7.7]
  VV02_02405: DNA polymerase III subunit beta [K02338; EC 2.7.7.7]
  VV02_17770: DNA-binding protein [K02340; EC 2.7.7.7]
  VV02_23315: DNA polymerase III subunit delta' [K02341; EC 2.7.7.7]
  VV02_16935: endonuclease [K02342; EC 2.7.7.7]
  VV02_23845: DNA polymerase III subunit gamma/tau [K02343; EC 2.7.7.7]
  VV02_02620: single-stranded DNA-binding protein [K03111]
  VV02_20745: exodeoxyribonuclease VII large subunit [K03601; EC 3.1.11.6]
  VV02_20750: hypothetical protein [K03602; EC 3.1.11.6]
  VV02_09745: ATP-dependent DNA helicase PcrA [K03657; EC 5.6.2.4]
  VV02_20105: ATP-dependent DNA helicase [K03657; EC 5.6.2.4]
  VV02_20155: ATP-dependent DNA helicase [K03657; EC 5.6.2.4]
